# Bacterial secretion system - Ferruginibacter albus
KEGG pathway fei03070
Organism: Ferruginibacter albus (Prokaryotes > Bacteria > Bacteroidota > Ferruginibacter)
The steps and any description are KEGG's general ones. This genome's genes are matched to them by orthology.
Class: Environmental Information Processing > Membrane transport

Gram-negative bacteria secrete a wide range of proteins whose functions include biogenesis of organelles, such as pilli and flagella, nutrient acquisition, virulence, and efflux of drugs and other toxins. Six distinct secretion systems have been shown to mediate protein export through the inner and outer membranes of Gram-negative bacteria. These pathways are highly conserved throughout the Gram-negative bacterial species. In Gram-positive bacteria, secreted proteins are commonly translocated across the single membrane by the Sec pathway or the two-arginine (Tat) pathway.

Genes
* K9M53_00565: TolC family protein [K12340]
* K9M53_04640: TolC family protein [K12340]
* secDF (K9M53_07890): protein translocase subunit SecDF [K12257]
* secE (K9M53_07595): preprotein translocase subunit SecE [K03073]
* secG (K9M53_10675): preprotein translocase subunit SecG [K03075]
* secY (K9M53_02810): preprotein translocase subunit SecY [K03076]
* yajC (K9M53_09140): preprotein translocase subunit YajC [K03210]
* yidC (K9M53_02575): membrane protein insertase YidC [K03217]
* secA (K9M53_03760): preprotein translocase subunit SecA [K03070; EC 7.4.2.8]
* ftsY (K9M53_04580): signal recognition particle-docking protein FtsY [K03110]
* ffh (K9M53_13635): signal recognition particle protein [K03106; EC 3.6.5.4]
* K9M53_01590: twin-arginine translocase TatA/TatE family subunit [K03116]
* K9M53_11825: twin-arginine translocase TatA/TatE family subunit [K03116]
* tatC (K9M53_01595): twin-arginine translocase subunit TatC [K03118]
* tatC (K9M53_11820): twin-arginine translocase subunit TatC [K03118]
